S-adenosylmethioninamine biosynthesis in Lysobacter spongiicola DSM 21749

Class: Amine and polyamine biosynthesis. Proteins placed by automatic annotation (unreviewed entries).

Sub-pathway: S-adenosylmethioninamine from S-adenosyl-L-methionine
Step 1 of 1: adenosylmethionine decarboxylase (EC 4.1.1.50). Genes: speD (SAMN02745674_01183, A0A1T4PGF8)
  S-adenosyl-L-methionine + H(+) = S-adenosyl 3-(methylsulfanyl)propylamine + CO2 [RHEA:15981]
